Phaeobacter sp. LSS9
====================

Carbohydrate-active enzymes of this genome, by CAZy family (locus or protein name [GenBank protein]).
Taxonomy ID: 681157
Lineage: cellular organisms; Bacteria; Pseudomonadati; Pseudomonadota; Alphaproteobacteria; Rhodobacterales; Roseobacteraceae; Phaeobacter; unclassified Phaeobacter
Glycoside Hydrolases (GH) in 23 proteins; GlycosylTransferases (GT) in 53 proteins; Carbohydrate Esterases (CE) in 4 proteins; Carbohydrate-Binding Modules (CBM) in 4 proteins

GH1 (1): D1820_16995 [AXT36544.1]
GH3 (1): D1820_01330 [AXT36629.1]
GH13 (1): D1820_17020 [AXT36549.1]
GH16 (1): D1820_17480 [AXT37032.1]
GH18+CE4+GT2 (1): D1820_13885 [AXT35971.1]
GH23 (4): D1820_16195 [AXT36396.1]; D1820_09170 [AXT35131.1]; D1820_03060 [AXT34033.1]; D1820_04915 [AXT34369.1]
GH25 (1): D1820_09665 [AXT35222.1]
GH36 (1): D1820_16725 [AXT36495.1]
GH42 (1): D1820_16695 [AXT36489.1]
GH102 (1): D1820_12575 [AXT35745.1]
GH103 (5): D1820_02280 [AXT33891.1]; D1820_18040 [AXT36989.1]; D1820_18100 [AXT37040.1]; D1820_13210 [AXT35856.1]; D1820_10690 [AXT35407.1]
GH108 (1): D1820_04485 [AXT34291.1]
GH186 (1): D1820_02185 [AXT33874.1]
GH188 (1): D1820_02660 [AXT33963.1]
GHnc (2): D1820_11440 [AXT35537.1]; D1820_12820 [AXT36798.1]
GT1 (2): D1820_15055 [AXT36830.1]; D1820_15035 [AXT36186.1]
GT2 (16): D1820_16435 [AXT36851.1]; D1820_18285 [AXT37046.1]; D1820_17465 [AXT36883.1]; D1820_15655 [AXT36297.1]; D1820_15810 [AXT36326.1]; D1820_17445 [AXT36879.1]; D1820_18505 [AXT37088.1]; D1820_15815 [AXT36327.1]; D1820_17470 [AXT36884.1]; D1820_14005 [AXT35993.1]; D1820_15790 [AXT36322.1]; D1820_17440 [AXT36878.1]; D1820_15765 [AXT36317.1]; D1820_02180 (MdoH) [AXT33873.1]; D1820_08625 [AXT35033.1]; D1820_04230 [AXT34244.1]
GT4 (6): D1820_00850 [AXT33628.1]; D1820_18345 [AXT37057.1]; D1820_15760 [AXT36316.1]; D1820_15045 (fragment) [AXT36829.1]; D1820_15050 [AXT36188.1]; D1820_18500 [AXT37087.1]
GT11 (1): D1820_11315 [AXT36773.1]
GT14 (2): D1820_12940 [AXT35811.1]; D1820_09450 [AXT35183.1]
GT19 (1): D1820_03155 (LpxB) [AXT34051.1]
GT25 (1): D1820_11290 [AXT35512.1]
GT26 (1): D1820_15805 [AXT36325.1]
GT28 (1): D1820_00570 [AXT33578.1]
GT30 (2): D1820_11535 [AXT35554.1]; D1820_00855 [AXT33629.1]
GT32+GTnc (1): D1820_06600 [AXT34670.1]
GT41 (3): D1820_03710 [AXT34153.1]; D1820_04620 [AXT34316.1]; D1820_10420 [AXT35360.1]
GT51 (4): D1820_05615 [AXT34498.1]; D1820_09385 [AXT36746.1]; D1820_13595 (PbpC) [AXT36814.1]; D1820_13020 [AXT36801.1]
GT107+GT107 (1): D1820_00220 [AXT33517.1]
GT119 (2): D1820_07975 (RodA) [AXT34910.1]; D1820_00565 (FtsW) [AXT33577.1]
GTnc (7): D1820_06605 [AXT34671.1]; D1820_01225 [AXT33699.1]; D1820_12200 [AXT35674.1]; D1820_17435 [AXT36877.1]; D1820_01920 [AXT33826.1]; D1820_17680 [AXT37035.1]; D1820_12935 [AXT35810.1]
CE4 (1): D1820_15850 (PuuE) [AXT36334.1]
CE9 (1): D1820_08640 (NagA) [AXT35036.1]
CE11 (1): D1820_00615 [AXT33586.1]
CBM50 (3): D1820_13285 [AXT35871.1]; D1820_13280 [AXT35870.1]; D1820_05125 [AXT34404.1]
CBM50+CBM50 (1): D1820_01130 [AXT33680.1]